Purine metabolism - Bifidobacterium aquikefiricola
KEGG pathway baqk00230
Organism: Bifidobacterium aquikefiricola (Prokaryotes > Bacteria > Actinomycetota > Bifidobacterium)
Derived from the reference map by orthology, which does not show that the pathway is active here.
Only part of this genome's gene assignments is listed here.
Class: Metabolism > Nucleotide metabolism

[De novo purine biosynthesis, PRPP + glutamine => IMP (module M00048, complete in this genome)]
(1) 5-Phospho-alpha-D-ribose 1-diphosphate + L-Glutamine => 5-Phosphoribosylamine. 5-Phosphoribosylamine + Diphosphate + L-Glutamate <=> L-Glutamine + 5-Phospho-alpha-D-ribose 1-diphosphate + H2O (R01072, EC 2.4.2.14). Catalysed by amidophosphoribosyltransferase: purF (QN215_03835).
(2) 5-Phosphoribosylamine => 5'-Phosphoribosylglycinamide. ATP + 5-Phosphoribosylamine + Glycine <=> ADP + Orthophosphate + 5'-Phosphoribosylglycinamide (R04144, EC 6.3.4.13). Catalysed by phosphoribosylamine---glycine ligase: purD (QN215_03825).
(3) 5'-Phosphoribosylglycinamide => 5'-Phosphoribosyl-N-formylglycinamide. Reaction R04325 or R06974.
(4) 5'-Phosphoribosyl-N-formylglycinamide => 2-(Formamido)-N1-(5'-phosphoribosyl)acetamidine. Reaction R04463.
(5) 2-(Formamido)-N1-(5'-phosphoribosyl)acetamidine => Aminoimidazole ribotide. ATP + 2-(Formamido)-N1-(5'-phosphoribosyl)acetamidine <=> ADP + Orthophosphate + Aminoimidazole ribotide (R04208, EC 6.3.3.1). Catalysed by phosphoribosylformylglycinamidine cyclo-ligase: purM (QN215_03830).
(6) Aminoimidazole ribotide => 5-Carboxyamino-1-(5-phospho-D-ribosyl)imidazole. ATP + Aminoimidazole ribotide + HCO3- <=> ADP + Orthophosphate + 5-Carboxyamino-1-(5-phospho-D-ribosyl)imidazole (R07404, EC 6.3.4.18). Catalysed by 5-(carboxyamino)imidazole ribonucleotide synthase: purK (QN215_03790).
(7) 5-Carboxyamino-1-(5-phospho-D-ribosyl)imidazole <=> 1-(5-Phospho-D-ribosyl)-5-amino-4-imidazolecarboxylate (R07405, EC 5.4.99.18). Catalysed by 5-(carboxyamino)imidazole ribonucleotide mutase: purE (QN215_03785).
(8) 1-(5-Phospho-D-ribosyl)-5-amino-4-imidazolecarboxylate <=> 1-(5'-Phosphoribosyl)-5-amino-4-(N-succinocarboxamide)-imidazole. Reaction R04591.
(9) 1-(5'-Phosphoribosyl)-5-amino-4-(N-succinocarboxamide)-imidazole <=> 1-(5'-Phosphoribosyl)-5-amino-4-imidazolecarboxamide. 1-(5'-Phosphoribosyl)-5-amino-4-(N-succinocarboxamide)-imidazole <=> Fumarate + 1-(5'-Phosphoribosyl)-5-amino-4-imidazolecarboxamide (R04559, EC 4.3.2.2). Catalysed by adenylosuccinate lyase: purB (QN215_06730).
(10) 1-(5'-Phosphoribosyl)-5-amino-4-imidazolecarboxamide => 1-(5'-Phosphoribosyl)-5-formamido-4-imidazolecarboxamide. 10-Formyltetrahydrofolate + 1-(5'-Phosphoribosyl)-5-amino-4-imidazolecarboxamide <=> Tetrahydrofolate + 1-(5'-Phosphoribosyl)-5-formamido-4-imidazolecarboxamide (R04560, EC 2.1.2.3). Catalysed by phosphoribosylaminoimidazolecarboxamide formyltransferase / IMP cyclohydrolase: purH (QN215_04545).
(11) 1-(5'-Phosphoribosyl)-5-formamido-4-imidazolecarboxamide <=> IMP. IMP + H2O <=> 1-(5'-Phosphoribosyl)-5-formamido-4-imidazolecarboxamide (R01127, EC 3.5.4.10). Catalysed by phosphoribosylaminoimidazolecarboxamide formyltransferase / IMP cyclohydrolase: purH.

[Guanine ribonucleotide biosynthesis, IMP => GDP,GTP (module M00050, partly present)]
(1) IMP => Xanthosine 5'-phosphate. Reaction R01130.
(2) Xanthosine 5'-phosphate => GMP. ATP + Xanthosine 5'-phosphate + Ammonia <=> AMP + Diphosphate + GMP (R01230, EC 6.3.5.2). Catalysed by GMP synthase (glutamine-hydrolysing): guaA (QN215_04710). Alternatively: ATP + Xanthosine 5'-phosphate + L-Glutamine + H2O <=> AMP + Diphosphate + GMP + L-Glutamate (R01231, EC 6.3.5.2). Catalysed by GMP synthase (glutamine-hydrolysing): guaA.
(3) GMP <=> GDP. ATP + GMP <=> ADP + GDP (R00332, EC 2.7.4.8). Catalysed by guanylate kinase: gmk (QN215_03985).
(4) GDP <=> GTP. Reaction R00330.

[Adenine ribonucleotide biosynthesis, IMP => ADP,ATP (module M00049, partly present)]
(1) IMP => N6-(1,2-Dicarboxyethyl)-AMP. GTP + IMP + L-Aspartate <=> GDP + Orthophosphate + N6-(1,2-Dicarboxyethyl)-AMP (R01135, EC 6.3.4.4). Catalysed by adenylosuccinate synthase: QN215_01710.
(2) N6-(1,2-Dicarboxyethyl)-AMP => AMP. N6-(1,2-Dicarboxyethyl)-AMP <=> Fumarate + AMP (R01083, EC 4.3.2.2). Catalysed by adenylosuccinate lyase: purB.
(3) AMP <=> ADP. Reaction R00127 or R00333.
(4) ADP <=> ATP. Reaction R00331.

[Further reactions]
- (S)-Allantoin <=> Allantoate. (S)-Allantoin + H2O <=> Allantoate (R02425, EC 3.5.2.5). Catalysed by allantoinase: allB (QN215_01815).
- Hypoxanthine => IMP. IMP + Diphosphate <=> Hypoxanthine + 5-Phospho-alpha-D-ribose 1-diphosphate (R01132, EC 2.4.2.8). Catalysed by hypoxanthine phosphoribosyltransferase: hpt (QN215_03425).
- Xanthine => Xanthosine 5'-phosphate. Xanthosine 5'-phosphate + Diphosphate <=> Xanthine + 5-Phospho-alpha-D-ribose 1-diphosphate (R02142, EC 2.4.2.8). Catalysed by hypoxanthine phosphoribosyltransferase: hpt.
- ADP => dADP. dADP + Thioredoxin disulfide + H2O <=> Thioredoxin + ADP (R02017, EC 1.17.4.1). Catalysed by ribonucleoside-diphosphate reductase alpha chain: nrdE (QN215_07650); ribonucleoside-diphosphate reductase beta chain: nrdF (QN215_07580).
- ATP => dATP. ATP + Formate <=> dATP + CO2 + H2O (R11634, EC 1.1.98.6). Catalysed by ribonucleoside-triphosphate reductase (formate): nrdD (QN215_08790).
- Guanine => GMP. GMP + Diphosphate <=> Guanine + 5-Phospho-alpha-D-ribose 1-diphosphate (R01229, EC 2.4.2.8). Catalysed by hypoxanthine phosphoribosyltransferase: hpt.
- GDP => dGDP. dGDP + Thioredoxin disulfide + H2O <=> GDP + Thioredoxin (R02019, EC 1.17.4.1). Catalysed by ribonucleoside-diphosphate reductase alpha chain: nrdE; ribonucleoside-diphosphate reductase beta chain: nrdF.
- dGTP => dGMP. dGTP + H2O <=> dGMP + Diphosphate (R01855, EC 3.6.1.-). Catalysed by XTP/dITP diphosphohydrolase: rdgB (QN215_02450).
- dGMP <=> dGDP. ATP + dGMP <=> ADP + dGDP (R02090, EC 2.7.4.8). Catalysed by guanylate kinase: gmk.
- N6-Succino-2-amino-2'-deoxyadenylate => dZMP. N6-Succino-2-amino-2'-deoxyadenylate <=> dZMP + Fumarate (R12851, EC 4.3.2.2). Catalysed by adenylosuccinate lyase: purB.
- dZMP => dZDP. dZMP + ATP <=> dZDP + ADP (R12852, EC 2.7.4.8). Catalysed by guanylate kinase: gmk.
- GTP => dGTP. GTP + Formate <=> dGTP + CO2 + H2O (R11633, EC 1.1.98.6). Catalysed by ribonucleoside-triphosphate reductase (formate): nrdD.
- ITP => IMP. ITP + H2O <=> IMP + Diphosphate (R00720, EC 3.6.1.66). Catalysed by XTP/dITP diphosphohydrolase: rdgB.
- alpha-D-Ribose 1-phosphate <=> D-Ribose 5-phosphate (R01057, EC 5.4.2.2). Catalysed by phosphoglucomutase: pgm (QN215_02905).
- XTP => Xanthosine 5'-phosphate. XTP + H2O <=> Xanthosine 5'-phosphate + Diphosphate (R02720, EC 3.6.1.66). Catalysed by XTP/dITP diphosphohydrolase: rdgB.
- dITP => 2'-Deoxyinosine 5'-phosphate. dITP + H2O <=> 2'-Deoxyinosine 5'-phosphate + Diphosphate (R03531, EC 3.6.1.66). Catalysed by XTP/dITP diphosphohydrolase: rdgB.

[Modules complete in this genome]
- De novo purine biosynthesis, PRPP + glutamine => IMP (M00048)
